A KEGG organism pathway
Organism: Lachnospiraceae bacterium KM106-2 (Prokaryotes > Bacteria > Clostridia > unclassified Lachnospiraceae)
Genes are placed on KEGG's reference pathway by orthology. The organism may not use every step.

Reactions
Benzoyl phosphate => Benzoate. Benzoyl phosphate + H2O <=> Benzoate + Orthophosphate (R01421, EC 3.6.1.7). Catalysed by acylphosphatase: lbkm_0859.

This pathway is Aminobenzoate degradation - Lachnospiraceae bacterium KM106-2.
KEGG pathway lbx00627
Class: Metabolism > Xenobiotics biodegradation and metabolism
